Organism: Brachybacterium vulturis. Proteins placed by automatic annotation (unreviewed entries).

Member: glycerol-3-phosphate dehydrogenase [NAD(P)(+)] (EC 1.1.1.94); glycerol-3-phosphate dehydrogenase (NAD(+)) (EC 1.1.1.8). Genes: gpsA (CFK38_09640, A0A291GSF7)
  sn-glycerol 3-phosphate + NAD(+) = dihydroxyacetone phosphate + NADH + H(+) [RHEA:11092]
  sn-glycerol 3-phosphate + NADP(+) = dihydroxyacetone phosphate + NADPH + H(+) [RHEA:11096]

Pathway: glycerophospholipid metabolism (membrane lipid metabolism) in Brachybacterium vulturis.
